Organism: Xenopus tropicalis

Inferred computationally, by protein orthology, from the curated human pathway; names of forms and residue numbers follow that pathway's proteins.

Steps (the source gives no order):

(1) Oxidation of arachidonic acid to 5-HpETE
Equation: AA + O2 => 5S-HpETE
Location: cytosol
Catalyst: ALOX5:ALOX5AP:LTC4S [nuclear envelope], oxidoreductase activity (active unit: p-S272-ALOX5 (alox5)) (EC 1)
Where:
  AA = arachidonate
  ALOX5:ALOX5AP:LTC4S = complex of p-S272-ALOX5:Ca2+:Fe2+, ALOX5AP trimer, LTC4S trimer
  p-S272-ALOX5:Ca2+:Fe2+ = complex of p-S272-ALOX5 (alox5), 2 Ca2+, Fe2+
  p-S272-ALOX5 (alox5): with O-phospho-L-serine at 272
  ALOX5AP trimer = complex of 3 alox5ap
  LTC4S trimer = complex of 3 LTC4S
Evidence (PubMed): 3118366, 3164719, 3006030
Leads on, in another pathway, to: 5S-HpETE is dehydrated to LTA4 by ALOX5

(2) PON1,2,3:Ca2+ dimers hydrolyse 5-HETEL to 5-HETE
Equation: 5-HETEL + H2O => 5-HETE
Location: extracellular region
Catalyst: PON1,2,3:2xCa2+ dimers, acyl-L-homoserine-lactone lactonohydrolase activity (EC 3.1.1.81)
Where:
  5-HETEL = meadowlactone
  PON1,2,3:2xCa2+ dimers = any of PON1:2xCa2+ dimer, PON2:2xCa2+ dimer
  PON1:2xCa2+ dimer = complex of 2 PON1 (pon2), 4 Ca2+
  PON2:2xCa2+ dimer = complex of 4 Ca2+, 2 PON2
Evidence (PubMed): 19082953, 15772423

Participating genes (4): A0A803J7H0, alox5, alox5ap, pon2

Pathway: Synthesis of 5-eicosatetraenoic acids
Reactome R-XTR-2142688; GO: lipoxygenase pathway (GO:0019372)

Parent pathway: Arachidonate metabolism

Evidence (PubMed): 19244215